Nicotinate and nicotinamide metabolism - Flavobacterium arcticum
KEGG pathway fat00760
Organism: Flavobacterium arcticum (Prokaryotes > Bacteria > Bacteroidota > Flavobacterium)
The steps and any description are KEGG's general ones. This genome's genes are matched to them by orthology.
Class: Metabolism > Metabolism of cofactors and vitamins

[NAD biosynthesis, aspartate => quinolinate => NAD (module M00115, partly present)]
Step 1: L-Aspartate => Iminoaspartate. Reaction R00481 or R07410 or R07407. No gene is listed for this step.
Step 2: Iminoaspartate => Quinolinate. Reaction R04292. No gene is listed for this step.
Step 3: Quinolinate => Nicotinate D-ribonucleotide. Nicotinate D-ribonucleotide + Diphosphate + CO2 <=> Quinolinate + 5-Phospho-alpha-D-ribose 1-diphosphate (R03348, EC 2.4.2.19). Catalysed by nicotinate-nucleotide pyrophosphorylase (carboxylating): nadC (DVK85_08795).
Step 4: Nicotinate D-ribonucleotide <=> Deamino-NAD+. ATP + Nicotinate D-ribonucleotide <=> Diphosphate + Deamino-NAD+ (R03005, EC 2.7.7.18). Catalysed by nicotinate-nucleotide adenylyltransferase: DVK85_06555.
Step 5: Deamino-NAD+ => NAD+. ATP + Deamino-NAD+ + Ammonia <=> AMP + Diphosphate + NAD+ (R00189, EC 6.3.1.5). Catalysed by NAD+ synthase: nadE (DVK85_08330).

[Further reactions]
* Maleic acid <=> Fumarate (R01087, EC 5.2.1.1). Catalysed by maleate isomerase: DVK85_10705.
* Succinate semialdehyde => Succinate. Succinate semialdehyde + NAD+ + H2O <=> Succinate + NADH + H+ (R00713, EC 1.2.1.16). Catalysed by succinate-semialdehyde dehydrogenase / glutarate-semialdehyde dehydrogenase: DVK85_09670.
* Succinate semialdehyde => Succinate. Succinate semialdehyde + NADP+ + H2O <=> Succinate + NADPH + H+ (R00714, EC 1.2.1.16, 1.2.1.79). Catalysed by succinate-semialdehyde dehydrogenase / glutarate-semialdehyde dehydrogenase: DVK85_09670.
* Nicotinate D-ribonucleotide => Nicotinate D-ribonucleoside. Nicotinate D-ribonucleotide + H2O <=> Nicotinate D-ribonucleoside + Orthophosphate (R03346, EC 3.1.3.5). Catalysed by 5'-nucleotidase: DVK85_08805; 5'/3'-nucleotidase: DVK85_03515.
* Nicotinate D-ribonucleoside <=> Nicotinate. Nicotinate D-ribonucleoside + Orthophosphate <=> Nicotinate + alpha-D-Ribose 1-phosphate + H+ (R02295, EC 2.4.2.1). Catalysed by purine-nucleoside phosphorylase: DVK85_00115.
* Nicotinamide D-ribonucleotide <=> NAD+. ATP + Nicotinamide D-ribonucleotide <=> Diphosphate + NAD+ (R00137, EC 2.7.7.18). Catalysed by nicotinate-nucleotide adenylyltransferase: DVK85_06555.
* NAD+ => NADP+. ATP + NAD+ <=> ADP + NADP+ (R00104, EC 2.7.1.23). Catalysed by NAD+ kinase: DVK85_07880.
* Nicotinamide D-ribonucleotide => Nicotinamide-beta-riboside. Nicotinamide D-ribonucleotide + H2O <=> Nicotinamide-beta-riboside + Orthophosphate (R02323, EC 3.1.3.5). Catalysed by 5'-nucleotidase: DVK85_08805; 5'/3'-nucleotidase: DVK85_03515.
* Nicotinamide-beta-riboside <=> Nicotinamide. Nicotinamide-beta-riboside + Orthophosphate <=> Nicotinamide + alpha-D-Ribose 1-phosphate (R02294, EC 2.4.2.1). Catalysed by purine-nucleoside phosphorylase: DVK85_00115.
